Organism: Erythranthe guttata. Proteins placed by automatic annotation (unreviewed entries).

Sub-pathway: pyridoxal 5'-phosphate from pyridoxamine 5'-phosphate
Step 1 of 1: NAD(P)H-hydrate epimerase (EC 5.1.99.6). Genes: MIMGU_mgv1a006341mg (A0A022RRZ9)
  (6R)-NADHX = (6S)-NADHX [RHEA:32215]
  (6R)-NADPHX = (6S)-NADPHX [RHEA:32227]
Step 1 of 1: NAD(P)H-hydrate epimerase (EC 5.1.99.6). Genes: MIMGU_mgv1a004179mg (A0A022RR29)
  (6R)-NADPHX = (6S)-NADPHX [RHEA:32227]
  (6R)-NADHX = (6S)-NADHX [RHEA:32215]

Not placed at a step:
Other members. Genes: MIMGU_mgv1a014149mg (A0A022RF85)

Pathway: pyridoxal 5'-phosphate salvage (cofactor metabolism) in Erythranthe guttata.
